D-alanine biosynthesis in Ferroacidibacillus organovorans

Class: Amino-acid biosynthesis. Proteins placed by automatic annotation (unreviewed entries).

Sub-pathway: D-alanine from L-alanine
Step 1 of 1: alanine racemase (EC 5.1.1.1). Genes: ATW55_02565 (A0A101XR21), B2M26_00750 (A0A162TX70)
  L-alanine = D-alanine [RHEA:20249]
